One subsystem of EMBL GEMs Sediminispirochaeta smaragdinae DSM 11293, a genome-scale metabolic model of Sediminispirochaeta smaragdinae DSM 11293: 4 reactions and 5 genes.
The model file names no subsystems; reactions are grouped by the subsystem or pathway that their identifiers have in BiGG, VMH, KEGG or MetaCyc, so a group may be only a fragment of its pathway.

reaction | equation | compartment | EC | gene rule | PMID
Isobutyryl-CoA mutase | Butanoyl-CoA ⇌ Isobutyryl-CoA | cytosol | 5.4.99.13 | - | -
Inositol 2-dehydrogenase | Myo-Inositol + NAD+ → H+ + NADH + 2-Inosose | cytosol | 1.1.1.18 | WP_013252993.1 or WP_013255151.1 or WP_013256513.1 | -
Pyruvate synthase | CoA + Pyruvate + Ferredoxin (oxidized form 4:2) → Acetyl-CoA + CO2 + H+ + Ferredoxin (reduced form 4:2) | cytosol | - | WP_013253227.1 | -
Pyruvate,phosphate dikinase. | ATP + Phosphate + Pyruvate → AMP + H+ + Phosphoenolpyruvate + Diphosphate | cytosol | 2.7.9.1 | WP_013254307.1 | -

Genes: WP_013252993.1, WP_013255151.1, WP_013256513.1, WP_013253227.1, WP_013254307.1

Subsystem: Central Metabolism